A KEGG organism pathway
Organism: Hyperoodon ampullatus (northern bottlenose whale)
The steps and any description are KEGG's general ones. This genome's genes are matched to them by orthology.
Only part of this genome's gene assignments is listed here.

Reactions:
- Phenylpyruvate <=> L-Phenylalanine. L-Phenylalanine + 2-Oxoglutarate <=> Phenylpyruvate + L-Glutamate (R00694, EC 2.6.1.1, 2.6.1.5). Catalysed by tyrosine aminotransferase: TAT (307066597); aspartate aminotransferase, mitochondrial: GOT2 (307067103).
- 3-(4-Hydroxyphenyl)pyruvate <=> L-Tyrosine. L-Tyrosine + 2-Oxoglutarate <=> 3-(4-Hydroxyphenyl)pyruvate + L-Glutamate (R00734, EC 2.6.1.1, 2.6.1.5). Catalysed by tyrosine aminotransferase: TAT; aspartate aminotransferase, mitochondrial: GOT2.

This pathway is Phenylalanine, tyrosine and tryptophan biosynthesis - Hyperoodon ampullatus (northern bottlenose whale).
KEGG pathway hamp00400
Class: Metabolism > Amino acid metabolism
